Alanine and aspartate metabolism in Clostridium methylpentosum R2 DSM 5476
Subsystem of AGORA2 Clostridium methylpentosum R2 DSM 5476, a genome-scale metabolic model of Clostridium methylpentosum R2 DSM 5476, version 2.01. It holds 8 reactions and 13 genes.

reaction | equation | compartment | EC | gene rule | PMID
ALAR: Alanine Racemase | L-alanine <=> D-alanine | cytosol | 5.1.1.1 | 537013.3.287.peg | -
ALAALA: D-alanine--D-alanine ligase (EC 6.3.2.4) | 2 D-alanine + ATP => ADP + D-Alanyl-D-alanine + H+ + phosphate | cytosol | 6.3.2.4 | 537013.3.peg.1016 | -
ARGSS: Argininosuccinate Synthase | L-aspartate + ATP + L-citrulline => AMP + N(omega)-(L-Arginino)succinate + H+ + Diphosphate | cytosol | 6.3.4.5 | 537013.3.219_23.peg | -
ARGSL: Argininosuccinate Lyase | N(omega)-(L-Arginino)succinate <=> L-arginine + Fumarate | cytosol | 4.3.2.1 | 537013.3.1120_25.peg or 537013.3.218_26.peg | -
ASNS1: Asparagine Synthase (Glutamine-Hydrolysing) | L-aspartate + ATP + L-glutamine + H2O => AMP + L-asparagine + L-glutamate + H+ + Diphosphate | cytosol | 6.3.5.4 | 537013.3.739_11.peg or 537013.3.742_11.peg | -
ASPTA: Aspartate Transaminase | 2-Oxoglutarate + L-aspartate <=> L-glutamate + Oxaloacetate | cytosol | 2.6.1.1 | 537013.3.13.peg or 537013.3.2068.peg or 537013.3.230.peg | -
ASNS2: asparagine synthetase | L-aspartate + ATP + Ammonium => AMP + L-asparagine + H+ + Diphosphate | cytosol | 6.3.1.1 | 537013.3.2484.peg or 537013.3.464.peg | -
ASPT: L-aspartase | L-aspartate => Fumarate + Ammonium | cytosol | 4.3.1.1 | 537013.3.peg.1496 | -

Genes: 537013.3.peg.1016, 537013.3.287.peg, 537013.3.1120_25.peg, 537013.3.218_26.peg, 537013.3.219_23.peg, 537013.3.739_11.peg, 537013.3.742_11.peg, 537013.3.2484.peg, 537013.3.464.peg, 537013.3.peg.1496, 537013.3.13.peg, 537013.3.2068.peg, 537013.3.230.peg